Glyoxylate cycle in Flagellimonas sediminis

Class: Carbohydrate metabolism. Proteins placed by automatic annotation (unreviewed entries).

Sub-pathway: (S)-malate from isocitrate
Step 2 of 2: malate synthase (EC 2.3.3.9). Genes: aceB (GTK07_09870, A0A6I5KV32)
  glyoxylate + acetyl-CoA + H2O = (S)-malate + CoA + H(+) [RHEA:18181]
